Folate biosynthesis in Aquisediminimonas profunda DS48-3

Genome GCF_019443285.1 (Alphaproteobacteria); 6 of 9 orthologous groups present.

- FolE, GTP cyclohydrolase I (COG0302; EC 3.5.4.16): K0O24_RS11845 (WP_219892946.1, 201 aa), K0O24_RS11970 (WP_219892968.1, 204 aa)
- FolB, Dihydroneopterin aldolase (COG1539; EC 4.1.2.25): K0O24_RS00935 (WP_219893980.1, 126 aa), K0O24_RS02500 (WP_246611107.1, 155 aa)
- FolK, 7,8-dihydro-6-hydroxymethylpterin-pyrophosphokinase (COG0801; EC 2.7.6.3): K0O24_RS11195 (WP_219892835.1, 163 aa)
- FolP, Dihydropteroate synthase (COG0294; EC 2.5.1.15): K0O24_RS01350 (WP_246611222.1, 369 aa)
- FolC, Folylpolyglutamate synthase/Dihydrofolate synthase (COG0285; EC 6.3.2.12;EC 6.3.2.17): K0O24_RS10915 (WP_219892786.1, 439 aa)
- FolA, Dihydrofolate reductase (COG0262; EC 1.5.1.3): K0O24_RS01770 (WP_219894124.1, 162 aa)
Not found in this genome: FolE2 (COG1469), NIF3 (COG0327), PhoA (COG1785)
